Thiamine diphosphate biosynthesis in Neptunomonas qingdaonensis

Class: Cofactor biosynthesis. Proteins placed by automatic annotation (unreviewed entries).

Sub-pathway: thiamine phosphate from 4-amino-2-methyl-5-diphosphomethylpyrimidine and 4-methyl-5-(2-phosphoethyl)-thiazole
Step 1 of 1: thiamine phosphate synthase (EC 2.5.1.3). Genes: thiE (SAMN05216175_12044, A0A1I2VXK0)
  2-(2-carboxy-4-methylthiazol-5-yl)ethyl phosphate + 4-amino-2-methyl-5-(diphosphooxymethyl)pyrimidine + 2 H(+) = thiamine phosphate + CO2 + diphosphate [RHEA:47848]
  4-methyl-5-(2-phosphooxyethyl)-thiazole + 4-amino-2-methyl-5-(diphosphooxymethyl)pyrimidine + H(+) = thiamine phosphate + diphosphate [RHEA:22328]
  2-[(2R,5Z)-2-carboxy-4-methylthiazol-5(2H)-ylidene]ethyl phosphate + 4-amino-2-methyl-5-(diphosphooxymethyl)pyrimidine + 2 H(+) = thiamine phosphate + CO2 + diphosphate [RHEA:47844]

Sub-pathway: thiamine diphosphate from thiamine phosphate
Step 1 of 1: thiamine-phosphate kinase (EC 2.7.4.16). Genes: thiL (SAMN05216175_101461, A0A1I2M8I9)
  thiamine phosphate + ATP = thiamine diphosphate + ADP [RHEA:15913]

Not placed at a step:
Member: tRNA uracil 4-sulfurtransferase (EC 2.8.1.4). Genes: thiI (SAMN05216175_102264, A0A1I2N2S9)
  [ThiI sulfur-carrier protein]-S-sulfanyl-L-cysteine + a uridine in tRNA + 2 reduced [2Fe-2S]-[ferredoxin] + ATP + H(+) = [ThiI sulfur-carrier protein]-L-cysteine + a 4-thiouridine in tRNA + 2 oxidized [2Fe-2S]-[ferredoxin] + AMP + diphosphate [RHEA:24176]
  [ThiS sulfur-carrier protein]-C-terminal Gly-Gly-AMP + S-sulfanyl-L-cysteinyl-[cysteine desulfurase] + AH2 = [ThiS sulfur-carrier protein]-C-terminal-Gly-aminoethanethioate + L-cysteinyl-[cysteine desulfurase] + A + AMP + 2 H(+) [RHEA:43340]
Member: phosphomethylpyrimidine synthase (EC 4.1.99.17). Genes: thiC (SAMN05216175_1268, A0A1I2WDZ3)
  5-amino-1-(5-phospho-beta-D-ribosyl)imidazole + S-adenosyl-L-methionine = 4-amino-2-methyl-5-(phosphooxymethyl)pyrimidine + CO + 5'-deoxyadenosine + formate + L-methionine + 3 H(+) [RHEA:24840]
Member: thiazole synthase (EC 2.8.1.10). Genes: thiG (SAMN05216175_101259, A0A1I2LU66)
  [ThiS sulfur-carrier protein]-C-terminal-Gly-aminoethanethioate + 2-iminoacetate + 1-deoxy-D-xylulose 5-phosphate = [ThiS sulfur-carrier protein]-C-terminal Gly-Gly + 2-[(2R,5Z)-2-carboxy-4-methylthiazol-5(2H)-ylidene]ethyl phosphate + 2 H2O + H(+) [RHEA:26297]
Other members. Genes: SAMN05216175_11760 (A0A1I2VLS4), SAMN05216175_1267 (A0A1I2WDY1)
